IMP biosynthesis via salvage pathway in Plantibacter flavus

Class: Purine metabolism. Proteins placed by automatic annotation (unreviewed entries).

Sub-pathway: IMP from hypoxanthine
Step 1 of 1: hypoxanthine phosphoribosyltransferase (EC 2.4.2.8). Genes: EDD42_0853 (A0A1S7B6Z4)
  GMP + diphosphate = guanine + 5-phospho-alpha-D-ribose 1-diphosphate [RHEA:25424]
  IMP + diphosphate = hypoxanthine + 5-phospho-alpha-D-ribose 1-diphosphate [RHEA:17973]
